Organism: Chenopodium quinoa
Source: MapMan bin assignment (MapMan store resource 546)

Genes assigned to this bin (1):
- yp_009561101.1

MapMan bin: Cellular respiration > oxidative phosphorylation > cytochrome c > CCM cytochrome c maturation system (system I) > CcmABC complex > integral membrane component CcmB
Identifier: 2.4.4.2.1.2
Parent bin: Cellular respiration > oxidative phosphorylation > cytochrome c > CCM cytochrome c maturation system (system I) > CcmABC complex
